Xylan degradation in Gymnopus androsaceus JB14

Class: Glycan degradation. Proteins placed by automatic annotation (unreviewed entries).

Other members. Genes: BT96DRAFT_1023490 (A0A6A4H3B4), BT96DRAFT_829963 (A0A6A4H5H2), BT96DRAFT_886514 (A0A6A4H8W9), BT96DRAFT_1043738 (A0A6A4HEJ5), BT96DRAFT_821413 (A0A6A4HL20), BT96DRAFT_973427 (A0A6A4HXG1), BT96DRAFT_803094 (A0A6A4I249), BT96DRAFT_447455 (A0A6A4I5G6)
